# Base excision repair - Tardibacter chloracetimidivorans
KEGG pathway sphj03410
Organism: Tardibacter chloracetimidivorans (Prokaryotes > Bacteria > Alphaproteobacteria > Tardibacter)
The steps and any description are KEGG's general ones. This genome's genes are matched to them by orthology.
Class: Genetic Information Processing > Replication and repair

Genes
BSL82_14895: endonuclease III [K10773; EC 3.2.2.-, 4.2.99.18]
BSL82_00345: A/G-specific adenine glycosylase [K03575; EC 3.2.2.31]
BSL82_15215: DNA-formamidopyrimidine glycosylase [K10563; EC 3.2.2.23, 4.2.99.18]
BSL82_17065: DNA glycosylase [K01247; EC 3.2.2.21]
BSL82_12345: uracil-DNA glycosylase [K21929; EC 3.2.2.27]
BSL82_06445: hypothetical protein [K21929; EC 3.2.2.27]
BSL82_02880: uracil-DNA glycosylase [K21929; EC 3.2.2.27]
BSL82_12940: exodeoxyribonuclease III [K01142; EC 3.1.11.2]
BSL82_11450: DNA polymerase I [K02335; EC 2.7.7.7]
BSL82_00500: single-stranded-DNA-specific exonuclease RecJ [K07462; EC 3.1.-.-]
